Coenzyme metabolism > iron-sulfur cluster assembly machinery > plastidial SUF system > assembly phase > SUF-BCD scaffold complex
Lotus japonicus, MapMan bin assignment (MapMan store resource 543)

Identifier: 7.11.1.1.1
Parent bin: Coenzyme metabolism > iron-sulfur cluster assembly machinery > plastidial SUF system > assembly phase
Child terms with annotated genes: Coenzyme metabolism > iron-sulfur cluster assembly machinery > plastidial SUF system > assembly phase > SUF-BCD scaffold complex > component SUF-B (1); Coenzyme metabolism > iron-sulfur cluster assembly machinery > plastidial SUF system > assembly phase > SUF-BCD scaffold complex > component SUF-C (1); Coenzyme metabolism > iron-sulfur cluster assembly machinery > plastidial SUF system > assembly phase > SUF-BCD scaffold complex > component SUF-D (1)

Coenzyme metabolism > iron-sulfur cluster assembly machinery > plastidial SUF system > assembly phase > SUF-BCD scaffold complex > component SUF-B (1):
lotjagi5g1v0068200

Coenzyme metabolism > iron-sulfur cluster assembly machinery > plastidial SUF system > assembly phase > SUF-BCD scaffold complex > component SUF-C (1):
lotjagi4g1v0439800

Coenzyme metabolism > iron-sulfur cluster assembly machinery > plastidial SUF system > assembly phase > SUF-BCD scaffold complex > component SUF-D (1):
lotjagi2g1v0415600
